Pathway: Phenylalanine, tyrosine and tryptophan biosynthesis - Heyndrickxia coagulans 2-6
KEGG pathway bck00400
Organism: Heyndrickxia coagulans 2-6 (Prokaryotes > Bacteria > Bacilli > Heyndrickxia)
Genes are placed on KEGG's reference pathway by orthology. The organism may not use every step.
Class: Metabolism > Amino acid metabolism

Shikimate pathway, phosphoenolpyruvate + erythrose-4P => chorismate (module M00022, complete in this genome)
(1) Phosphoenolpyruvate + D-Erythrose 4-phosphate => 2-Dehydro-3-deoxy-D-arabino-heptonate 7-phosphate. Phosphoenolpyruvate + D-Erythrose 4-phosphate + H2O <=> 2-Dehydro-3-deoxy-D-arabino-heptonate 7-phosphate + Orthophosphate (R01826, EC 2.5.1.54). Catalysed by 3-deoxy-7-phosphoheptulonate synthase / chorismate mutase: BCO26_2027.
(2) 2-Dehydro-3-deoxy-D-arabino-heptonate 7-phosphate => 3-Dehydroquinate. 2-Dehydro-3-deoxy-D-arabino-heptonate 7-phosphate <=> 3-Dehydroquinate + Orthophosphate (R03083, EC 4.2.3.4). Catalysed by 3-dehydroquinate synthase: BCO26_1553.
(3) 3-Dehydroquinate <=> 3-Dehydroshikimate. 3-Dehydroquinate <=> 3-Dehydroshikimate + H2O (R03084, EC 4.2.1.10). Catalysed by 3-dehydroquinate dehydratase II: BCO26_1671.
(4) 3-Dehydroshikimate <=> Shikimate. Shikimate + NADP+ <=> 3-Dehydroshikimate + NADPH + H+ (R02413, EC 1.1.1.25). Catalysed by shikimate dehydrogenase: aroE (BCO26_1764).
(5) Shikimate => Shikimate 3-phosphate. ATP + Shikimate <=> ADP + Shikimate 3-phosphate (R02412, EC 2.7.1.71). Catalysed by shikimate kinase: aroK (BCO26_1687).
(6) Shikimate 3-phosphate <=> 5-O-(1-Carboxyvinyl)-3-phosphoshikimate. Phosphoenolpyruvate + Shikimate 3-phosphate <=> Orthophosphate + 5-O-(1-Carboxyvinyl)-3-phosphoshikimate (R03460, EC 2.5.1.19). Catalysed by 3-phosphoshikimate 1-carboxyvinyltransferase: aroE (BCO26_1549).
(7) 5-O-(1-Carboxyvinyl)-3-phosphoshikimate => Chorismate. 5-O-(1-Carboxyvinyl)-3-phosphoshikimate <=> Chorismate + Orthophosphate (R01714, EC 4.2.3.5). Catalysed by chorismate synthase: BCO26_1554.

Tryptophan biosynthesis, chorismate => tryptophan (module M00023, complete in this genome)
(1) Chorismate => Anthranilate. Chorismate + Ammonia <=> Anthranilate + Pyruvate + H2O (R00985, EC 4.1.3.27). Catalysed by anthranilate synthase component I: BCO26_2349; anthranilate synthase component II: BCO26_2348. Alternatively: Chorismate + L-Glutamine <=> Anthranilate + Pyruvate + L-Glutamate (R00986, EC 4.1.3.27). Catalysed by anthranilate synthase component I: BCO26_2349; anthranilate synthase component II: BCO26_2348.
(2) Anthranilate <=> N-(5-Phospho-D-ribosyl)anthranilate. N-(5-Phospho-D-ribosyl)anthranilate + Diphosphate <=> Anthranilate + 5-Phospho-alpha-D-ribose 1-diphosphate (R01073, EC 2.4.2.18). Catalysed by anthranilate phosphoribosyltransferase: trpD (BCO26_2347).
(3) N-(5-Phospho-D-ribosyl)anthranilate <=> 1-(2-Carboxyphenylamino)-1-deoxy-D-ribulose 5-phosphate (R03509, EC 5.3.1.24). Catalysed by indole-3-glycerol phosphate synthase / phosphoribosylanthranilate isomerase: trp1 (BCO26_2346).
(4) 1-(2-Carboxyphenylamino)-1-deoxy-D-ribulose 5-phosphate <=> Indoleglycerol phosphate. 1-(2-Carboxyphenylamino)-1-deoxy-D-ribulose 5-phosphate <=> Indoleglycerol phosphate + CO2 + H2O (R03508, EC 4.1.1.48). Catalysed by indole-3-glycerol phosphate synthase / phosphoribosylanthranilate isomerase: trp1.
(5) Indoleglycerol phosphate <=> L-Tryptophan. L-Serine + Indoleglycerol phosphate <=> L-Tryptophan + D-Glyceraldehyde 3-phosphate + H2O (R02722, EC 4.2.1.20). Catalysed by tryptophan synthase alpha chain: trpA (BCO26_2344); tryptophan synthase beta chain: trpB (BCO26_2345).

Phenylalanine biosynthesis, chorismate => phenylpyruvate => phenylalanine (module M00024, partly present)
(1) Chorismate <=> Prephenate (R01715, EC 5.4.99.5). Catalysed by chorismate mutase: aroH (BCO26_1552); chorismate mutase: pheB (BCO26_1846); 3-deoxy-7-phosphoheptulonate synthase / chorismate mutase: BCO26_2027.
(2) Prephenate => Phenylpyruvate. Prephenate <=> Phenylpyruvate + H2O + CO2 (R01373, EC 4.2.1.51). Catalysed by prephenate dehydratase: pheA (BCO26_1845).
(3) Phenylpyruvate <=> L-Phenylalanine. L-Phenylalanine + 2-Oxoglutarate <=> Phenylpyruvate + L-Glutamate (R00694, EC 2.6.1.1, 2.6.1.9). Catalysed by aspartate aminotransferase: aspB (BCO26_1525); histidinol-phosphate aminotransferase: BCO26_1551; aspartate aminotransferase: BCO26_0599.

Tyrosine biosynthesis, chorismate => HPP => tyrosine (module M00025, partly present)
(1) Chorismate <=> Prephenate. Reaction R01715 (aroH, pheB, BCO26_2027), as in step 1 of module M00024.
(2) Prephenate <=> 3-(4-Hydroxyphenyl)pyruvate. Prephenate + NAD+ <=> 3-(4-Hydroxyphenyl)pyruvate + CO2 + NADH + H+ (R01728, EC 1.3.1.12). Catalysed by prephenate dehydrogenase: BCO26_1550.
(3) 3-(4-Hydroxyphenyl)pyruvate <=> L-Tyrosine. L-Tyrosine + 2-Oxoglutarate <=> 3-(4-Hydroxyphenyl)pyruvate + L-Glutamate (R00734, EC 2.6.1.1, 2.6.1.9). Catalysed by aspartate aminotransferase: aspB; histidinol-phosphate aminotransferase: BCO26_1551; aspartate aminotransferase: BCO26_0599.

Further reactions
* L-Arogenate => L-Phenylalanine. L-Arogenate <=> L-Phenylalanine + H2O + CO2 (R00691, EC 4.2.1.51). Catalysed by prephenate dehydratase: pheA.
* Indoleglycerol phosphate <=> Indole. Indoleglycerol phosphate <=> Indole + D-Glyceraldehyde 3-phosphate (R02340, EC 4.2.1.20). Catalysed by tryptophan synthase alpha chain: trpA; tryptophan synthase beta chain: trpB.
* Indole => L-Tryptophan. L-Serine + Indole <=> L-Tryptophan + H2O (R00674, EC 4.2.1.20). Catalysed by tryptophan synthase alpha chain: trpA; tryptophan synthase beta chain: trpB.

Modules complete in this genome
* Shikimate pathway, phosphoenolpyruvate + erythrose-4P => chorismate (M00022)
* Tryptophan biosynthesis, chorismate => tryptophan (M00023)
